mevalonate pathway I

Organism: Capsicum annuum
Source: CannuumCyc enzyme list, placed on PMN pathways by enzyme name (computationally predicted pathway/genome database)

Identifier: PWY-922
Synonyms: isoprenoid pathway; MVA pathway; isopentenyl diphosphate biosynthesis; dimethylallyl diphosphate biosynthesis
Pathway class: Mevalonate Pathways
Part of: superpathway of geranylgeranyldiphosphate biosynthesis I (via mevalonate)
Linked pathways: 3-methylbut-3-en-1-yl diphosphate -> geranyl diphosphate biosynthesis; acetyl-CoA -> pyruvate decarboxylation to acetyl CoA; prenyl diphosphate -> trans, trans-farnesyl diphosphate biosynthesis; (2E,6E)-farnesyl diphosphate -> superpathway of ergosterol biosynthesis I
Evidence in the reference record: computational

Summary (from the reference record of this pathway):
General Information: The biosynthesis of 3-methylbut-3-en-1-yl diphosphate (IPP) occurs via two distinct routes: the mevalonate pathway I (MVA pathway, this pathway) and the methylerythritol phosphate pathway I (MEP pathway). In the former, IPP is synthesized from the condensation of three acetyl-CoA molecules; General background: The biosynthesis of isopentenyl pyrophosphate (IPP) occurs via two distinct routes: the mevalonate pathway (MVA pathway, this pathway) and the methylerythritol phosphate pathway I (MEP pathway) [PMID 10584331]. In the former, IPP is synthesized from the condensation of three acetyl-CoA molecules; in contrast the MEP pathway occurs via the condensation of pyruvate and D-glyceraldehyde 3-phosphate. For many years, the MVA pathway was considered to be the sole source of IPP in all living organisms, however, several inconsistencies led to the discovery of the MEP pathway in bacteria and plants. In the latter the MVA pathway is located in the cytosol whilst the MEP pathway is found in plastids [PMID 12735695]. In eukaryotic cells, the mevalonate pathway leads to phytosterol biosynthesis (plants), superpathway of ergosterol biosynthesis I and dolichols via the formation of farnesyl diphosphate (FPP). IPP from this pathway is also used to synthesize cytosolic geranylgeranyl diphosphate (GGPP) which is used (along with FPP) for the prenylation of proteins. In plants, the mevalonate pathway is also a source of isoprene units for the biosynthesis of a variety of terpenoids (cytokinins, brassinosteroids, sesquiterpenes, polyprenoids). However, the MVA pathway appears not to function independently from the MEP pathway but rather interacts through metabolic cross-talk [PMID 12736259]. About the pathway: This pathway described as mevalonat pathway displays the enzymatic steps that lead to mevalonate and the further conversion towards dimethylallyl pyrophosphate (DMPP) one of the crucial intermediates that give rise to several terpenoid and plant hormone pathways. Most of the enzymes characterized in Arabidopsis thaliana from this pathway have been demonstrated to be fully functional, largely through functional complementation of bacterial and yeast mutant strains. The first enzyme of the pathway, i.e. acetoacetyl (AcAc)-CoA thiolase (AACT; EC 2.3.1.9) that catalyzes the condensation of two acetyl-CoA to form acetoacetyl-CoA has not yet been identified in Arabidopsis. The following enzyme hydroxymethylglutaryl-CoA synthase (HMGS) catalyzes the formation of the thermodynamically favourable aldol condensation of one molecule of AcAc-CoA with acetyl-CoA to form one molecule of S-HMG-CoA [PMID 8566777]. The proposal that the conversion from acetyl-CoA to hydroxymethylglutaryl-CoA comprising two enzymatic steps is carried out by a single enzyme [PMID 1685759] [PMID 8123686] was not confirmed as the yeast mutant deficient in acetoacetyl-CoA thiolase could not be functionally complemented. The isolation and characterization of hydroxymethylglutaryl-CoA synthase from Brassica juncea indicates that those conversions are conducted by two independent proteins [PMID 15233626]. The last enzymatic step to form mevalonate is accomplished by hydroxymethylglutaryl-CoA (HMG-CoA) reductase, which are encoded in Arabidopsis by two genes HMG1 and HMG2 from which HMG1 forms two isoforms, HMGR1S and HMGR1L [PMID 10333388]. The enzyme is located within the Endoplasmatic Reticulum (ER) but has also been found within new and so far unidentified vesicular structures in the cytoplasm and within the vacuole of differentiated cotyledon cells [PMID 15618432]. The remaining steps towards DMPP comprise two phosphorylation steps to convert mevalonate to mevalonate-5-diphosphate [PMID 7958957] [PMID 10794536]. Following the ATP-dependent decarboxylation of mevalonate-5-diphosphate to generate isopentenyl-pyrophosphate (IPP) [PMID 10344201] the final enzyme of the pathway, isopentenyl-diphosphate delta-isomerase encoded by two genes (IPP1, IPP2) forms dimethylallyl pyrophosphate (DMPP) [PMID 9484444].

Reactions in order:
1. 2 acetyl-CoA <=> acetoacetyl-CoA + coenzyme A (EC 2.3.1.16, 2.3.1.9; ACETYL-COA-ACETYLTRANSFER-RXN)
   enzyme: acetyl-CoA acetyltransferase, encoded by CA05g01450, CA07g08230
2. acetoacetyl-CoA + H2O + acetyl-CoA => H+ + coenzyme A + (S)-3-hydroxy-3-methylglutaryl-CoA (EC 2.3.3.10; HYDROXYMETHYLGLUTARYL-COA-SYNTHASE-RXN)
   enzyme: hydroxymethyl glutaryl-CoA synthase, encoded by CA12g13960, CA01g03550, CA01g33440, CA09g12460, CA09g12470
3. 2 H+ + 2 NADPH + (S)-3-hydroxy-3-methylglutaryl-CoA <=> 2 NADP+ + coenzyme A + (R)-mevalonate (EC 1.1.1.34; 1.1.1.34-RXN)
   enzyme: hydroxymethylglutaryl-CoA reductase, encoded by CA01g12290, CA01g13660, CA04g23430, CA00g65350, CA02g00420, CA02g02510, CA02g05800, CA00g94690, CA04g04480
4. (R)-mevalonate + ATP <=> H+ + (R)-5-phosphomevalonate + ADP (EC 2.7.1.36; MEVALONATE-KINASE-RXN)
   enzyme: mevalonate kinase, encoded by CA00g43930
5. (R)-5-phosphomevalonate + ATP <=> (R)-mevalonate diphosphate + ADP (EC 2.7.4.2; PHOSPHOMEVALONATE-KINASE-RXN)
   enzyme: phosphomevalonate kinase, encoded by CA01g07990, CA06g13620, CA06g13630
6. (R)-mevalonate diphosphate + ATP => phosphate + CO2 + 3-methylbut-3-en-1-yl diphosphate + ADP (EC 4.1.1.33; DIPHOSPHOMEVALONTE-DECARBOXYLASE-RXN)
   enzyme: diphosphomevalonate decarboxylase, encoded by CA12g06650
7. 3-methylbut-3-en-1-yl diphosphate <=> prenyl diphosphate (EC 5.3.3.2; IPPISOM-RXN)
   enzyme: isopentenyl-diphosphate Delta-isomerase, encoded by CA05g20080

Genes (22): CA05g01450, CA07g08230, CA12g13960, CA01g03550, CA01g33440, CA09g12460, CA09g12470, CA01g12290, CA01g13660, CA04g23430, CA00g65350, CA02g00420, CA02g02510, CA02g05800, CA00g94690, CA04g04480, CA00g43930, CA01g07990, CA06g13620, CA06g13630, CA12g06650, CA05g20080
